Taurine biosynthesis in Camponotus floridanus

Class: Organosulfur biosynthesis. Proteins placed by automatic annotation (unreviewed entries).

Sub-pathway: hypotaurine from L-cysteine
Step 1 of 2: cysteine dioxygenase (EC 1.13.11.20). Genes: EAG_07515 (E2A5K5)
  L-cysteine + O2 = 3-sulfino-L-alanine + H(+) [RHEA:20441]
